Organism: Microbacterium lushaniae. Proteins placed by automatic annotation (unreviewed entries).

Sub-pathway: sn-glycerol 3-phosphate from glycerol
Step 1 of 1: glycerol kinase (EC 2.7.1.30). Genes: glpK (F6J85_05510, A0A5J6L219)
  glycerol + ATP = sn-glycerol 3-phosphate + ADP + H(+) [RHEA:21644]

Pathway: glycerol degradation via glycerol kinase pathway (polyol metabolism) in Microbacterium lushaniae.
